TCA cycle in Aequoribacter fuscus IMCC3088

Genome GCF_009910365.1 (Gammaproteobacteria); 12 of 16 orthologous groups present.

- GltA, Citrate synthase (COG0372; EC 2.3.3.16): EYZ66_RS07335 (WP_009576837.1, 428 aa), EYZ66_RS13880 (WP_009574377.1, 380 aa)
- AcnB, Aconitase B (COG1049; EC 4.2.1.3): EYZ66_RS05755 (WP_009575472.1, 870 aa)
- Icd, Isocitrate dehydrogenase (COG0538; EC 1.1.1.42): EYZ66_RS06995 (WP_009575386.1, 417 aa)
- LeuB, Isocitrate dehydrogenase (COG0473; EC 1.1.1.42): EYZ66_RS03350 (WP_009576889.1, 367 aa), EYZ66_RS05675 (WP_009575488.1, 361 aa)
- SucA, 2-oxoglutarate dehydrogenase complex, dehydrogenase (E1) component (COG0567; EC 1.2.4.2): EYZ66_RS07310 (WP_009576832.1, 948 aa)
- SucD, Succinyl-CoA synthetase, alpha subunit (COG0074; EC 6.2.1.5): EYZ66_RS07290 (WP_009577373.1, 290 aa)
- SucC, Succinyl-CoA synthetase, beta subunit (COG0045; EC 6.2.1.5): EYZ66_RS07295 (WP_160195633.1, 389 aa)
- SdhA, Succinate dehydrogenase, flavoprotein subunit (COG1053; EC 1.3.5.1): EYZ66_RS02435 (WP_009577108.1, 497 aa), EYZ66_RS07320 (WP_009576834.1, 589 aa), EYZ66_RS12885 (WP_009576791.1, 569 aa), EYZ66_RS13090 (WP_009576878.1, 489 aa)
- SdhB/FrdB, Succinate dehydrogenase, Fe-S protein subunit (COG0479; EC 1.3.5.1): EYZ66_RS07315 (WP_009576833.1, 235 aa)
- TtdA, Fumarate hydratase class I, N-terminal domain (COG1951; EC 4.2.1.2): EYZ66_RS04650 (WP_009575612.1, 507 aa)
- FumA, Fumarate hydratase class I, C-terminal domain (COG1838; EC 4.2.1.2): EYZ66_RS04650 (WP_009575612.1, 507 aa)
- Mdh, Malate dehydrogenase (COG0039; EC 1.1.1.37): EYZ66_RS07455 (WP_009576471.1, 326 aa)
Not found in this genome: AcnA (COG1048), IcdM (COG2838), FumC (COG0114), AllD (COG2055)
